One subsystem of Gut microbiome atlas model msp_0162, a genome-scale metabolic model of unclassified Blautia (metagenomic species pangenome msp_0162): 49 reactions.
The model file names no subsystems; reactions are grouped by the subsystem or pathway that their identifiers have in BiGG, VMH, KEGG or MetaCyc, so a group may be only a fragment of its pathway.

1. UDPglucose pyrophosphohydrolase, EC 3.6.1.8, 3.6.1.9, 3.6.1.45
   H2O + UDP-glucose => Glucose-1-phosphate + UMP  (cytosol)

2. ATP:nucleoside-phosphate phosphotransferase, EC 2.7.4.4, 2.7.4.14, 2.7.4.22, 2.7.4.-
   ATP + UMP <=> ADP + UDP  (cytosol)

3. Uridine 5'-monophosphate phosphohydrolase, EC 3.1.3.5, 3.1.3.5
   H2O + UMP => Phosphate + H+ + Uridine  (cytosol)

4. ATP:uridine 5'-phosphotransferase, EC 2.7.1.48
   ATP + Uridine => ADP + UMP  (cytosol)

5. Orotidine-5'-phosphate carboxy-lyase, EC 4.1.1.23
   H+ + Orotidylic acid <=> CO2 + UMP  (cytosol)

6. UTP:uridine 5'-phosphotransferase, EC 2.7.1.48
   UTP + Uridine => UDP + UMP  (cytosol)

7. GTP:uridine 5'-phosphotransferase, EC 2.7.1.48
   GTP + Uridine => GDP + UMP  (cytosol)

8. ITP:uridine 5'-phosphotransferase, EC 2.7.1.48
   ITP + Uridine => IDP + UMP  (cytosol)

9. Uridine:orthophosphate ribosyltransferase, EC 2.4.2.2, 2.4.2.3
   Phosphate + H+ + Uridine <=> Uracil + Ribose 1-phosphate  (cytosol)

10. UMP:pyrophosphate phosphoribosyltransferase, EC 2.4.2.9
   Uracil + PRPP => PPi + UMP  (cytosol)

11. deoxyuridine:orthophosphate 2-deoxy-D-ribosyltransferase, EC 2.4.2.1, 2.4.2.4, 2.4.2.23, 2.4.2.2
   Phosphate + H+ + Deoxyuridine <=> Uracil + deoxyribose-1-phosphate  (cytosol)

12. dGTP:uridine 5'-phosphotransferase, EC 2.7.1.48
   dGTP + Uridine => UMP + dGDP  (cytosol)

13. dUTP:uridine 5'-phosphotransferase, EC 2.7.1.48
   Uridine + dUTP => UMP + dUDP  (cytosol)

14. ATP:dTMP phosphotransferase, EC 2.7.4.4, 2.7.4.9
   ATP + dUMP <=> ADP + dUDP  (cytosol)

15. Cytidine-5'-monophosphate phosphoribo(deoxyribo)hydrolase, EC 3.2.2.10
   H2O + CMP <=> ribose-5-phosphate + Cytosine  (cytosol)

16. Cytidine ribohydrolase, EC 3.2.2.8
   H2O + Cytidine <=> D-Ribose + Cytosine  (cytosol)

17. Cytidine-5'-monophosphate phosphohydrolase, EC 3.1.3.5, 3.1.3.5
   H2O + CMP => Phosphate + H+ + Cytidine  (cytosol)

18. ATP:cytidine 5'-phosphotransferase, EC 2.7.1.48
   ATP + Cytidine => ADP + CMP  (cytosol)

19. UTP:cytidine 5'-phosphotransferase, EC 2.7.1.48
   UTP + Cytidine => UDP + CMP  (cytosol)

20. GTP:cytidine 5'-phosphotransferase, EC 2.7.1.48
   GTP + Cytidine => GDP + CMP  (cytosol)

21. ITP:cytidine 5'-phosphotransferase, EC 2.7.1.48
   ITP + Cytidine => CMP + IDP  (cytosol)

22. Cytidine aminohydrolase, EC 3.5.4.5
   H2O + H+ + Cytidine => NH3 + Uridine  (cytosol)

23. dGTP:cytidine 5'-phosphotransferase, EC 2.7.1.48
   dGTP + Cytidine => CMP + dGDP  (cytosol)

24. dUTP:cytidine 5'-phosphotransferase, EC 2.7.1.48
   dUTP + Cytidine => CMP + dUDP  (cytosol)

25. ATP:CMP phosphotransferase, EC 2.7.4.14
   ATP + CMP <=> ADP + CDP  (cytosol)

26. Carbon-dioxide:L-glutamine amido-ligase (ADP-forming,, EC 6.3.5.5
   H2O + 2 ATP + L-Glutamine + H2CO3 => 2 ADP + Phosphate + L-Glutamate + H+ + Carbamoylphosphate  (cytosol)

27. Carbamoyl-phosphate:L-aspartate carbamoyltransferase, EC 2.1.3.2
   L-Aspartate + Carbamoylphosphate => Phosphate + 2 H+ + N-Carbamoyl-L-aspartate  (cytosol)

28. (S)-Dihydroorotate amidohydrolase, EC 3.5.2.3
   H2O + S-Dihydroorotate <=> H+ + N-Carbamoyl-L-aspartate  (cytosol)

29. P1,P4-Bis(5'-nucleosyl)-tetraphosphate nucleotidohydrolase, EC 3.6.1.17
   H2O + UppppU => UTP + UMP  (cytosol)

30. UTP:ammonia ligase(ADP-forming), EC 6.3.4.2
   ATP + NH3 + UTP <=> ADP + Phosphate + CTP + 2 H+  (cytosol)

31. CTP pyrophosphohydrolase, EC 3.6.1.8
   H2O + CTP => PPi + CMP  (cytosol)

32. UTP:ammonia ligase(ADP-forming), EC 6.3.4.2
   H2O + ATP + L-Glutamine + UTP => ADP + Phosphate + L-Glutamate + CTP + 2 H+  (cytosol)

33. Uridine triphosphate pyrophosphohydrolase, EC 3.6.1.8, 3.6.1.19
   H2O + UTP => PPi + UMP  (cytosol)

34. Ribonucleotide reductase: UTP, EC 1.17.4.2
   UTP + trdrd => H2O + dUTP + trdox  (cytosol)

35. dUTP nucleotidohydrolase, EC 3.6.1.19, 3.6.1.23
   H2O + dUTP => PPi + dUMP  (cytosol)

36. 5'-nucleotidase (dUMP), EC 3.1.3.5, 3.1.3.5
   H2O + dUMP => Phosphate + H+ + Deoxyuridine  (cytosol)

37. ATP:deoxyuridine 5'-phosphotransferase, EC 2.7.1.21
   ATP + Deoxyuridine => ADP + dUMP  (cytosol)

38. (S)-Dihydroorotate:(acceptor) oxidoreductase, EC 1.3.1.14, 1.3.99.11, 1.3.3.2
   NADH + H+ + Orotate => NAD + S-Dihydroorotate  (cytosol)

39. Orotidine-5'-phosphate:pyrophosphate phosphoribosyltransferase, EC 2.4.2.10
   PRPP + Orotate => PPi + Orotidylic acid  (cytosol)

40. ATP:dTMP phosphotransferase, EC 2.7.4.12, 2.7.4.9
   ATP + dTMP <=> ADP + dTDP  (cytosol)

41. 5,6-Dihydrouracil amidohydrolase, EC 3.5.2.2
   H2O + Hydrouracil => H+ + 3-Ureidopropanoate  (cytosol)

42. Deoxycytidine aminohydrolase, EC 3.5.4.14, 3.5.4.5
   H2O + H+ + Deoxycytidine => NH3 + Deoxyuridine  (cytosol)

43. 5,6-Dihydrothymine amidohydrolase, EC 3.5.2.2
   H2O + Dihydrothymine => H+ + 3-Ureidoisobutyrate  (cytosol)

44. ATP:pseudouridine 5'-phosphotransferase, EC 2.7.1.83
   ATP + Pseudouridine => ADP + Pseudouridine 5'-phosphate  (cytosol)

45. 2',3'-Cyclic UMP 3'-nucleotidohydrolase, EC 3.1.4.16
   H2O + 2',3'-Cyclic UMP => 3'-UMP  (cytosol)

46. Uridine 3'-monophosphate phosphohydrolase, EC 3.1.3.6
   H2O + 3'-UMP => Phosphate + H+ + Uridine  (cytosol)

47. 2',3'-Cyclic CMP 3'-nucleotidohydrolase, EC 3.1.4.16
   H2O + 2',3'-Cyclic CMP => 3'-CMP  (cytosol)

48. Cytidine 3'-phosphate phosphohydrolase, EC 3.1.3.6
   H2O + 3'-CMP => Phosphate + H+ + Cytidine  (cytosol)

49. TRDR, EC 1.6.4.5, 1.8.1.9
   NADP + trdrd => NADPH + H+ + trdox  (cytosol)

Subsystem: Pyrimidine metabolism